Pathway: Lipopolysaccharide biosynthesis - Vibrio mimicus
KEGG pathway vmi00540
Organism: Vibrio mimicus (Prokaryotes > Bacteria > other Gammaproteobacteria > Vibrio)
Genes are placed on KEGG's reference pathway by orthology. The organism may not use every step.
Class: Metabolism > Glycan biosynthesis and metabolism

Lipopolysaccharide (LPS) is the major component of the outer membrane of Gram-negative bacteria consisting of three domains: a hydrophobic anchor called lipid A, a non-repeating core oligosaccharide (OS) and a repetitive glycan polymer called O-antigen or O-polysaccharide (O-PS). The enzymes for the biosynthesis of lipid A are well conserved among Gram-negative bacterial species. The core OS connecting lipid A with O-antigen is divided into inner and outer parts. Five core types, K-12 and R1-R4, are identified in Escherichia coli, with the common inner part composed of Kdo (ketodeoxyoctulosonic acid) and Hep (heptose) residues and the outer part made of various sugar residues. O-antigen is the most variable part used for serotyping of pathogenic Escherichia coli, where about 170 types are known. All three domains are involved in toxicity, pathogenicity, antimicrobial resistance and other activities.

## KDO2-lipid A biosynthesis, Raetz pathway, LpxL-LpxM type (module M00060, complete in this genome)
1. UDP-N-acetyl-alpha-D-glucosamine => UDP-3-O-(3-hydroxytetradecanoyl)-N-acetylglucosamine. (3R)-3-Hydroxytetradecanoyl-[acyl-carrier protein] + UDP-N-acetyl-alpha-D-glucosamine <=> Acyl-carrier protein + UDP-3-O-(3-hydroxytetradecanoyl)-N-acetylglucosamine (R04567, EC 2.3.1.129). Catalysed by UDP-N-acetylglucosamine acyltransferase: AL543_06080.
2. UDP-3-O-(3-hydroxytetradecanoyl)-N-acetylglucosamine => UDP-3-O-(3-hydroxytetradecanoyl)-D-glucosamine. UDP-3-O-(3-hydroxytetradecanoyl)-N-acetylglucosamine + H2O <=> UDP-3-O-(3-hydroxytetradecanoyl)-D-glucosamine + Acetate (R04587, EC 3.5.1.108). Catalysed by UDP-3-O-[3-hydroxymyristoyl] N-acetylglucosamine deacetylase: lpxC (AL543_06775).
3. UDP-3-O-(3-hydroxytetradecanoyl)-D-glucosamine => UDP-2,3-bis(3-hydroxytetradecanoyl)glucosamine. UDP-3-O-(3-hydroxytetradecanoyl)-D-glucosamine + (3R)-3-Hydroxytetradecanoyl-[acyl-carrier protein] <=> UDP-2,3-bis(3-hydroxytetradecanoyl)glucosamine + Acyl-carrier protein (R04550, EC 2.3.1.191). Catalysed by UDP-3-O-[3-hydroxymyristoyl] glucosamine N-acyltransferase: lpxD (AL543_06090).
4. UDP-2,3-bis(3-hydroxytetradecanoyl)glucosamine => Lipid X. UDP-2,3-bis(3-hydroxytetradecanoyl)glucosamine + H2O <=> UMP + Lipid X (R04549, EC 3.6.1.54). Catalysed by UDP-2,3-diacylglucosamine hydrolase: lpxH (AL543_18370).
5. UDP-2,3-bis(3-hydroxytetradecanoyl)glucosamine + Lipid X => Lipid A disaccharide. UDP-2,3-bis(3-hydroxytetradecanoyl)glucosamine + Lipid X <=> UDP + Lipid A disaccharide (R04606, EC 2.4.1.182). Catalysed by lipid-A-disaccharide synthase: AL543_06075.
6. Lipid A disaccharide => 2,3,2'3'-Tetrakis(3-hydroxytetradecanoyl)-D-glucosaminyl-1,6-beta-D-glucosamine 1,4'-bisphosphate. ATP + Lipid A disaccharide <=> ADP + 2,3,2'3'-Tetrakis(3-hydroxytetradecanoyl)-D-glucosaminyl-1,6-beta-D-glucosamine 1,4'-bisphosphate (R04657, EC 2.7.1.130). Catalysed by tetraacyldisaccharide 4'-kinase: AL543_18535.
7. 2,3,2'3'-Tetrakis(3-hydroxytetradecanoyl)-D-glucosaminyl-1,6-beta-D-glucosamine 1,4'-bisphosphate => 3-Deoxy-D-manno-octulosonyl-lipid IV(A). 2,3,2'3'-Tetrakis(3-hydroxytetradecanoyl)-D-glucosaminyl-1,6-beta-D-glucosamine 1,4'-bisphosphate + CMP-3-deoxy-D-manno-octulosonate <=> 3-Deoxy-D-manno-octulosonyl-lipid IV(A) + CMP (R04658, EC 2.4.99.12). Catalysed by 3-deoxy-D-manno-octulosonic-acid transferase: AL543_10260.
8. 3-Deoxy-D-manno-octulosonyl-lipid IV(A) => KDO2-lipid IVA. 3-Deoxy-D-manno-octulosonyl-lipid IV(A) + CMP-3-deoxy-D-manno-octulosonate <=> KDO2-lipid IVA + CMP (R05074, EC 2.4.99.13). Catalysed by 3-deoxy-D-manno-octulosonic-acid transferase: AL543_10260.
9. KDO2-lipid IVA => Lauroyl-KDO2-lipid IV(A). Reaction R05146. No gene is listed for this step.
10. Lauroyl-KDO2-lipid IV(A) => KDO2-lipid A. Tetradecanoyl-[acp] + Lauroyl-KDO2-lipid IV(A) <=> KDO2-lipid A + Acyl-carrier protein (R05075, EC 2.3.1.243). Catalysed by lauroyl-Kdo2-lipid IVA myristoyltransferase: msbB (AL543_10160).

## Further reactions
* 1-Dephospho-KDO2-lipid A => 1-PEtN-KDO2-lipid A. Phosphatidylethanolamine + 1-Dephospho-KDO2-lipid A <=> Diacylglycerol + 1-PEtN-KDO2-lipid A (R12202, EC 2.7.8.43). Catalysed by lipid A ethanolaminephosphotransferase: AL543_01250.
* 4'-Dephosphorylated 1-PEtN-KDO-lipid A => H. pylori KDO-lipid A. 4'-Dephosphorylated 1-PEtN-KDO-lipid A + H2O <=> H. pylori KDO-lipid A + (R)-3-(Tetradecanoyloxy)hexadecanoic acid (R12204, EC 3.1.1.-). Catalysed by lipid A 3-O-deacylase: AL543_18460.
* 3-Deoxy-D-manno-octulosonyl-lipid IV(A) => 4-O-Phospho-alpha-Kdo-(2->6)-lipid IVA. 3-Deoxy-D-manno-octulosonyl-lipid IV(A) + ATP <=> 4-O-Phospho-alpha-Kdo-(2->6)-lipid IVA + ADP (R09767, EC 2.7.1.166). Catalysed by 3-deoxy-D-manno-octulosonic acid kinase: AL543_10235.
* (9Z)-Hexadec-9-enoyl-KDO2-lipid IV(A) => Palmitoleoyl-myristoyl-KDO2-lipid A. Tetradecanoyl-[acp] + (9Z)-Hexadec-9-enoyl-KDO2-lipid IV(A) <=> Palmitoleoyl-myristoyl-KDO2-lipid A + Acyl-carrier protein (R12197, EC 2.3.1.243). Catalysed by lauroyl-Kdo2-lipid IVA myristoyltransferase: msbB.
* KDO2-lipid A => KDO2-lipid A 1-(2-aminoethyl diphosphate). Phosphatidylethanolamine + KDO2-lipid A <=> Diacylglycerol + KDO2-lipid A 1-(2-aminoethyl diphosphate) (R11555, EC 2.7.8.43). Catalysed by lipid A ethanolaminephosphotransferase: AL543_01250.
* KDO2-lipid A 1-(2-aminoethyl diphosphate) => KDO2-lipid A 1,4'-bis(2-aminoethyl diphosphate). Phosphatidylethanolamine + KDO2-lipid A 1-(2-aminoethyl diphosphate) <=> Diacylglycerol + KDO2-lipid A 1,4'-bis(2-aminoethyl diphosphate) (R11557, EC 2.7.8.43). Catalysed by lipid A ethanolaminephosphotransferase: AL543_01250.
* KDO2-lipid A => 3'-O-Deacylated KDO2-lipid A. KDO2-lipid A + H2O <=> 3'-O-Deacylated KDO2-lipid A + (R)-3-(Tetradecanoyloxy)tetradecanoic acid (R12196, EC 3.1.1.-). Catalysed by lipid A 3-O-deacylase: AL543_18460.
* 3-Deoxy-D-manno-octulosonyl-lipid IV(A) + CMP-3-deoxy-D-manno-octulosonate <=> Di[3-deoxy-D-manno-octulosonyl]-lipid IV(A) + CMP (R06285, EC 2.4.99.13). Catalysed by 3-deoxy-D-manno-octulosonic-acid transferase: AL543_10260.

## Other genes on the map
* AL543_10165: lipid
* waaF (AL543_10275): lipopolysaccharide heptosyltransferase II [K02843; EC 2.4.99.24]

## Modules complete in this genome
* KDO2-lipid A biosynthesis, Raetz pathway, LpxL-LpxM type (M00060)
